maker-scaffold05131-augustus-gene-0.18 targets (part 1 of 2)
Castanea mollissima, PlantRegMap

Genes with the motif in their promoter (1705):
augustus_masked-scaffold00002-abinit-gene-1.1, augustus_masked-scaffold00003-abinit-gene-2.10, augustus_masked-scaffold00021-abinit-gene-2.4, augustus_masked-scaffold00028-abinit-gene-1.18, augustus_masked-scaffold00059-abinit-gene-1.7, augustus_masked-scaffold00081-abinit-gene-1.0, augustus_masked-scaffold00167-abinit-gene-1.5, augustus_masked-scaffold00200-abinit-gene-0.3, augustus_masked-scaffold00302-abinit-gene-0.9, augustus_masked-scaffold00338-abinit-gene-0.7, augustus_masked-scaffold00355-abinit-gene-0.0, augustus_masked-scaffold00360-abinit-gene-0.4, augustus_masked-scaffold00403-abinit-gene-0.4, augustus_masked-scaffold00416-abinit-gene-0.3, augustus_masked-scaffold00444-abinit-gene-1.1, augustus_masked-scaffold00445-abinit-gene-1.5, augustus_masked-scaffold00536-abinit-gene-0.1, augustus_masked-scaffold00555-abinit-gene-1.2, augustus_masked-scaffold00618-abinit-gene-0.10, augustus_masked-scaffold00669-abinit-gene-0.3, augustus_masked-scaffold00714-abinit-gene-0.10, augustus_masked-scaffold00770-abinit-gene-0.7, augustus_masked-scaffold00778-abinit-gene-0.11, augustus_masked-scaffold00778-abinit-gene-0.6, augustus_masked-scaffold00791-abinit-gene-0.6,
augustus_masked-scaffold00838-abinit-gene-0.12, augustus_masked-scaffold00839-abinit-gene-0.6, augustus_masked-scaffold00855-abinit-gene-0.5, augustus_masked-scaffold00865-abinit-gene-0.1, augustus_masked-scaffold00981-abinit-gene-0.1, augustus_masked-scaffold00985-abinit-gene-0.8, augustus_masked-scaffold00986-abinit-gene-0.8, augustus_masked-scaffold01113-abinit-gene-0.9, augustus_masked-scaffold01127-abinit-gene-0.4, augustus_masked-scaffold01224-abinit-gene-0.0, augustus_masked-scaffold01281-abinit-gene-0.4, augustus_masked-scaffold01291-abinit-gene-0.5, augustus_masked-scaffold01297-abinit-gene-0.8, augustus_masked-scaffold01364-abinit-gene-0.1, augustus_masked-scaffold01395-abinit-gene-0.0, augustus_masked-scaffold01434-abinit-gene-0.4, augustus_masked-scaffold01436-abinit-gene-0.10, augustus_masked-scaffold01489-abinit-gene-0.5, augustus_masked-scaffold01494-abinit-gene-0.0, augustus_masked-scaffold01510-abinit-gene-0.2, augustus_masked-scaffold01555-abinit-gene-0.1, augustus_masked-scaffold01630-abinit-gene-0.0, augustus_masked-scaffold01632-abinit-gene-0.6, augustus_masked-scaffold01748-abinit-gene-0.1, augustus_masked-scaffold01757-abinit-gene-0.8,
augustus_masked-scaffold01788-abinit-gene-0.6, augustus_masked-scaffold01968-abinit-gene-0.1, augustus_masked-scaffold02124-abinit-gene-0.4, augustus_masked-scaffold02183-abinit-gene-0.1, augustus_masked-scaffold02275-abinit-gene-0.3, augustus_masked-scaffold02288-abinit-gene-0.9, augustus_masked-scaffold02753-abinit-gene-0.2, augustus_masked-scaffold02792-abinit-gene-0.6, augustus_masked-scaffold02849-abinit-gene-0.3, augustus_masked-scaffold02903-abinit-gene-0.8, augustus_masked-scaffold02990-abinit-gene-0.3, augustus_masked-scaffold03012-abinit-gene-0.3, augustus_masked-scaffold03175-abinit-gene-0.1, augustus_masked-scaffold03229-abinit-gene-0.5, augustus_masked-scaffold03279-abinit-gene-0.3, augustus_masked-scaffold03300-abinit-gene-0.5, augustus_masked-scaffold03307-abinit-gene-0.6, augustus_masked-scaffold03381-abinit-gene-0.1, augustus_masked-scaffold03383-abinit-gene-0.3, augustus_masked-scaffold03385-abinit-gene-0.2, augustus_masked-scaffold03448-abinit-gene-0.3, augustus_masked-scaffold03544-abinit-gene-0.6, augustus_masked-scaffold03898-abinit-gene-0.3, augustus_masked-scaffold03984-abinit-gene-0.8, augustus_masked-scaffold04093-abinit-gene-0.4,
augustus_masked-scaffold04241-abinit-gene-0.6, augustus_masked-scaffold04478-abinit-gene-0.2, augustus_masked-scaffold04478-abinit-gene-0.3, augustus_masked-scaffold04704-abinit-gene-0.3, augustus_masked-scaffold04790-abinit-gene-0.6, augustus_masked-scaffold04946-abinit-gene-0.5, augustus_masked-scaffold04983-abinit-gene-0.2, augustus_masked-scaffold04989-abinit-gene-0.11, augustus_masked-scaffold05012-abinit-gene-0.0, augustus_masked-scaffold05033-abinit-gene-0.0, augustus_masked-scaffold05178-abinit-gene-0.6, augustus_masked-scaffold05329-abinit-gene-0.4, augustus_masked-scaffold05504-abinit-gene-0.3, augustus_masked-scaffold05622-abinit-gene-0.4, augustus_masked-scaffold05722-abinit-gene-0.0, augustus_masked-scaffold05865-abinit-gene-0.1, augustus_masked-scaffold06278-abinit-gene-0.4, augustus_masked-scaffold06338-abinit-gene-0.2, augustus_masked-scaffold06371-abinit-gene-0.5, augustus_masked-scaffold06544-abinit-gene-0.6, augustus_masked-scaffold06837-abinit-gene-0.2, augustus_masked-scaffold06933-abinit-gene-0.0, augustus_masked-scaffold06952-abinit-gene-0.7, augustus_masked-scaffold07203-abinit-gene-0.3, augustus_masked-scaffold07558-abinit-gene-0.0,
augustus_masked-scaffold07632-abinit-gene-0.5, augustus_masked-scaffold08050-abinit-gene-0.0, augustus_masked-scaffold08143-abinit-gene-0.1, augustus_masked-scaffold08231-abinit-gene-0.4, augustus_masked-scaffold08324-abinit-gene-0.0, augustus_masked-scaffold08398-abinit-gene-0.2, augustus_masked-scaffold08512-abinit-gene-0.1, augustus_masked-scaffold08836-abinit-gene-0.4, augustus_masked-scaffold08871-abinit-gene-0.1, augustus_masked-scaffold09452-abinit-gene-0.1, augustus_masked-scaffold09452-abinit-gene-0.2, augustus_masked-scaffold09654-abinit-gene-0.4, augustus_masked-scaffold10267-abinit-gene-0.1, augustus_masked-scaffold10282-abinit-gene-0.0, augustus_masked-scaffold10363-abinit-gene-0.0, augustus_masked-scaffold10363-abinit-gene-0.1, augustus_masked-scaffold10548-abinit-gene-0.0, augustus_masked-scaffold10561-abinit-gene-0.3, augustus_masked-scaffold10838-abinit-gene-0.3, augustus_masked-scaffold11026-abinit-gene-0.1, augustus_masked-scaffold11319-abinit-gene-0.0, augustus_masked-scaffold11603-abinit-gene-0.5, augustus_masked-scaffold12044-abinit-gene-0.1, augustus_masked-scaffold12145-abinit-gene-0.0, augustus_masked-scaffold12617-abinit-gene-0.1,
augustus_masked-scaffold13437-abinit-gene-0.2, augustus_masked-scaffold13566-abinit-gene-0.0, augustus_masked-scaffold13776-abinit-gene-0.2, augustus_masked-scaffold14133-abinit-gene-0.0, augustus_masked-scaffold14323-abinit-gene-0.0, augustus_masked-scaffold14505-abinit-gene-0.1, augustus_masked-scaffold14542-abinit-gene-0.0, augustus_masked-scaffold14678-abinit-gene-0.0, augustus_masked-scaffold15715-abinit-gene-0.0, augustus_masked-scaffold15883-abinit-gene-0.4, augustus_masked-scaffold16217-abinit-gene-0.3, augustus_masked-scaffold16333-abinit-gene-0.0, augustus_masked-scaffold16812-abinit-gene-0.0, augustus_masked-scaffold16871-abinit-gene-0.0, augustus_masked-scaffold18080-abinit-gene-0.1, augustus_masked-scaffold18476-abinit-gene-0.0, augustus_masked-scaffold19241-abinit-gene-0.1, augustus_masked-scaffold19584-abinit-gene-0.0, augustus_masked-scaffold20420-abinit-gene-0.0, augustus_masked-scaffold22820-abinit-gene-0.0, augustus_masked-scaffold23018-abinit-gene-0.0, augustus_masked-scaffold23202-abinit-gene-0.0, augustus_masked-scaffold23919-abinit-gene-0.0, augustus_masked-scaffold23993-abinit-gene-0.0, augustus_masked-scaffold25367-abinit-gene-0.0,
augustus_masked-scaffold25813-abinit-gene-0.0, augustus_masked-scaffold26388-abinit-gene-0.0, augustus_masked-scaffold26515-abinit-gene-0.0, augustus_masked-scaffold27352-abinit-gene-0.0, augustus_masked-scaffold27698-abinit-gene-0.0, augustus_masked-scaffold28698-abinit-gene-0.1, augustus_masked-scaffold30047-abinit-gene-0.0, augustus_masked-scaffold31169-abinit-gene-0.0, augustus_masked-scaffold31718-abinit-gene-0.0, augustus_masked-scaffold32491-abinit-gene-0.0, augustus_masked-scaffold32568-abinit-gene-0.0, augustus_masked-scaffold32745-abinit-gene-0.0, augustus_masked-scaffold33831-abinit-gene-0.1, augustus_masked-scaffold34877-abinit-gene-0.0, augustus_masked-scaffold36235-abinit-gene-0.0, augustus_masked-scaffold36435-abinit-gene-0.0, g10018, g10025, g10032, g10191, g10279, g10304, g10457, g10518, g10596,
g10605, g10651, g10723, g1079, g10798, g10844, g1088, g10901, g11098, g1111, g11144, g11192, g11203, g11261, g11264, g11313, g11381, g11454, g11537, g11597, g11621, g11625, g11635, g1168, g11794,
g11853, g11964, g11970, g11988, g11989, g11994, g1210, g12112, g12113, g12133, g12149, g12210, g12237, g12241, g12317, g12450, g12486, g12650, g12712, g12810, g12901, g1296, g12967, g13045, g13067,
g13223, g13233, g13236, g13241, g13423, g13462, g13472, g13551, g13593, g13704, g1381, g13817, g13838, g13850, g13854, g13991, g14055, g14057, g14062, g14225, g14226, g14270, g1430, g14372, g14374,
g14376, g14418, g14535, g14611, g14640, g14656, g1467, g14724, g1473, g14817, g14824, g14835, g1489, g15053, g15073, g151, g15216, g15236, g1527, g1536, g15391, g15403, g15505, g15519, g15657,
g15659, g15676, g1568, g15696, g15718, g1580, g16028, g16143, g16176, g16205, g1621, g16210, g16219, g16249, g16264, g16266, g16302, g16394, g16424, g16489, g16507, g16514, g16551, g16575, g16675,
g16717, g16893, g16975, g16998, g17048, g17061, g17220, g17395, g17400, g17483, g17523, g17531, g17554, g17562, g17935, g17975, g17983, g18041, g18163, g18212, g18367, g18503, g18565, g18619, g18621,
g1891, g18969, g19012, g191, g19225, g19237, g19256, g19258, g19269, g19324, g19339, g1937, g19486, g19496, g19583, g1980, g19993, g19996, g20101, g20102, g20103, g20135, g20380, g2042, g20473,
g20590, g20620, g20679, g20722, g2088, g20927, g20993, g21057, g21066, g21261, g21299, g2137, g2159, g21676, g21924, g21954, g22037, g2215, g22263, g22268, g22351, g22417, g22502, g22506, g22537,
g22538, g22608, g22673, g22704, g22739, g22882, g22906, g22918, g22952, g22968, g23275, g23443, g23502, g23539, g23617, g23821, g23897, g23908, g23955, g23984, g24039, g24074, g24149, g24220, g24240,
g24328, g24338, g24375, g24592, g24593, g24715, g2473, g24749, g24789, g24880, g24889, g24926, g24939, g24995, g25117, g2516, g25223, g25270, g25492, g25493, g25623, g25660, g25688, g25797, g25804,
g25837, g25847, g25888, g25973, g26001, g26019, g26056, g26108, g26115, g26140, g2617, g26201, g26247, g26253, g26323, g26371, g2641, g26414, g26432, g26547, g26562, g26762, g26872, g26918, g2694,
g27078, g27106, g27222, g27251, g27286, g2740, g27400, g27493, g27549, g27682, g27695, g27697, g27740, g27758, g27777, g27824, g27865, g27924, g27940, g27941, g27973, g28002, g28048, g28094, g28162,
g28173, g28231, g28237, g28343, g28351, g2839, g28519, g28529, g28531, g28537, g28538, g28561, g28571, g2867, g28725, g28739, g28812, g28987, g29021, g29040, g2909, g2911, g2919, g29234, g29237,
g29286, g2929, g29443, g29460, g29465, g29521, g29622, g29656, g29730, g2974, g29787, g2989, g29890, g300, g30113, g30126, g30140, g3019, g30223, g30299, g30337, g30360, g30375, g30423, g30444,
g30559, g30649, g30695, g30731, g30796, g30849, g30868, g30931, g30964, g3100, g3105, g31080, g31224, g31266, g31288, g31557, g31563, g31564, g31629, g31920, g31946, g31989, g32008, g32036, g32082,
g322, g32300, g32334, g32341, g32419, g32458, g32686, g32697, g3277, g32796, g32821, g32911, g32928, g32936, g32939, g32974, g33024, g33029, g33045, g33266, g33363, g33367, g33434, g33457, g33541,
g33551, g33587, g33668, g33709, g33858, g33874, g33912, g33971, g33985, g34179, g34183, g3423, g34484, g34669, g34701, g34717, g3484, g35018, g3507, g3512, g35121, g35151, g35215, g35222, g35361,
g35407, g35457, g35583, g35694, g35778, g35865, g3587, g35938, g36083, g3612, g3624, g3631, g36349, g36623, g36648, g36718, g36743, g36846, g3687, g36880, g36934, g36996, g37056, g37380, g37573,
g3770, g37798, g37800, g37826, g3792, g37959, g38055, g38122, g38140, g38450, g38516, g38570, g38579, g38709, g38729, g38820, g38881, g38918, g39082, g39201, g39222, g39292, g39294, g39326, g39327,
g39334, g39370, g39374, g39444, g39476, g39625, g39643, g39682, g3971, g39737, g39943, g39954, g40019, g40023, g4011, g4023, g40241, g40245, g40460, g40503, g40626, g40640, g40855, g40859, g40883,
g40939, g40994, g4107, g41146, g41185, g41248, g41378, g41386, g41397, g41479, g41585, g41595, g41597, g41663, g41737, g41864, g42001, g42043, g42044, g42128, g42195, g42271, g42332, g42401, g42566,
g42643, g42647, g42794, g42937, g42997, g43118, g4321, g43265, g43334, g43405, g43468, g4352, g43564, g43635, g43707, g43715, g43725, g43805, g43811, g43872, g4389, g4392, g4400, g44035, g44043,
g44069, g44126, g44158, g44247, g44277, g44299, g44311, g44316, g44521, g44689, g44699, g44842, g45073, g45074, g45099, g45130, g45171, g45205, g45259, g45271, g45284, g45292, g45338, g45406, g45441,
g45499, g45501, g4553, g45582, g45592, g45633, g45702, g45725, g45769, g45811, g45819, g45820, g45840, g45876, g45889, g45896, g45900, g45903, g45924, g45997, g46024, g46065, g46216, g46245, g46250,
g46349, g46409, g46418, g46446, g46597, g46691, g46715, g46746, g46759, g46819, g46822, g46834, g46863, g46917, g46926, g47051, g47174, g47185, g47226, g47286, g47296, g47321, g47335, g47347, g47442,
g47460, g47503, g4762, g4765, g47683, g47729, g47774, g47808, g47830, g47937, g4796, g48005, g48079, g48080, g48095, g48222, g48258, g48290, g48371, g48538, g4858, g48616, g48832, g48878, g4889,
g48915, g48917, g48918, g48959, g48967, g49071, g49084, g49146, g49278, g49355, g49415, g49607, g49644, g49657, g49680, g49695, g49785, g498, g49831, g49862, g49866, g49893, g50003, g50133, g50169,
g50176, g50233, g50239, g50265, g50269, g50629, g50635, g50696, g50797, g50802, g50988, g51041, g51061, g51079, g51278, g5131, g51324, g51327, g51427, g51576, g51772, g51990, g51998, g52021, g52022,
g52023, g52069, g52072, g52280, g523, g52434, g52570, g52590, g52758, g52806, g52876, g52953, g53013, g53025, g53026, g53088, g53138, g53223, g53255, g5330, g53301, g53366, g53548, g53553, g53608,
g53637, g53679, g53742, g53750, g53751, g53766, g5393, g53950, g53954, g54035, g5405, g54055, g5409, g54107, g54166, g5418, g54204, g54208, g54426, g54438, g5445, g54479, g54504, g5451, g54569,
g54610, g54616, g54641, g54715, g54749, g54752, g54753, g54803, g54819, g54837, g54910, g54997, g55092, g55242, g55306, g55532, g55730, g55861, g55953, g56003, g56084, g56137, g56390, g56658, g56749,
g56801, g56802, g5682, g56888, g57000, g57088, g57091, g57194, g5720, g57238, g57316, g57399, g57473, g57553, g57600, g5767, g57680, g57708, g57720, g57782, g57883, g57989, g58004, g58029, g58161,
g58192, g58329, g58371, g58382, g58388, g58451, g58593, g58634, g58696, g58855, g58869, g58942, g58974, g59019, g59237, g59252, g59269, g5930, g59305, g5931, g59382, g59513, g59535, g59543, g59635,
g59652, g59721, g59851, g599, g59907, g59975, g5998, g59982, g60194, g6020, g6022, g60252, g60383, g60395, g6043, g6044, g60466, g60577, g60689, g60740, g60891, g609, g60914, g60975, g60989,
g61093, g61094, g61103, g61292, g61562, g61646, g61693, g61737, g61751, g6195, g61961, g62194, g6226, g6231, g62426, g62461, g62628, g6276, g62888, g62893, g6298, g63158, g63202, g63274, g63312,
g63377, g63437, g63481, g63487, g63544, g63590, g63631, g6369, g63720, g6373, g63783, g63851, g63883, g6390, g63992, g64065, g64253, g64261, g64314, g64395, g64410, g6444, g64456, g64570, g64594,
g646, g64610, g64668, g64715, g64735, g64873, g64924, g6493, g64972, g64981, g65048, g65109, g65133, g65269, g65362, g6546, g6547, g65693, g65756, g6581, g6597, g6598, g66058, g66190, g66251,
g66331, g6641, g66414, g66514, g66555, g66574, g66760, g66826, g66863, g67021, g67088, g67341, g67467, g67551, g67776, g67801, g68013, g68381, g68390, g68407, g68600, g68675, g68714, g68935, g69023,
g6913, g69167, g69185, g6935, g69754, g6977, g69827, g69913, g69914, g70019, g70067, g70074, g70134, g70149, g70160, g70259, g7035, g70383, g704, g70446, g70636, g70659, g70747, g70817, g70850,
g70887, g71086, g71119, g71140, g71287, g71291, g71329, g71409, g71501, g7155, g71596, g7167, g71702, g71924, g71952, g72068, g7210, g72413, g72525, g72711, g72869, g72983, g72986, g730, g7326,
g73564, g73602, g73616, g73675, g73713, g73728, g73902, g74023, g74037, g74111, g74384, g74469, g7449, g74608, g74810, g7492, g7499, g7505, g75068, g75091, g7541, g75450, g75485, g7551, g7565,
g75716, g75747, g75798, g75889, g75931, g76069, g76071, g76083, g7618, g76244, g7625, g76429, g76733, g77037, g7704, g77689, g77804, g77968, g7802, g78254, g78703, g7891, g78974, g79167, g79747,
g79748, g79915, g7993, g8004, g80235, g8117, g816, g8188, g8206, g8209, g8312, g8545, g8603, g8648, g8676, g8688, g8944, g9005, g9030, g9071, g9078, g9108, g9274, g93, g9377,
g9423, g943, g9452, g9453, g9507, g9516, g9559, g9587, g9611, g9631, g9663, g9896, g9909, maker-scaffold00002-augustus-gene-0.41, maker-scaffold00009-snap-gene-0.38, maker-scaffold00016-augustus-gene-2.27, maker-scaffold00024-augustus-gene-1.49, maker-scaffold00032-snap-gene-1.47, maker-scaffold00033-snap-gene-2.11, maker-scaffold00050-snap-gene-0.35, maker-scaffold00083-augustus-gene-1.38, maker-scaffold00091-snap-gene-0.43, maker-scaffold00109-augustus-gene-0.35, maker-scaffold00130-augustus-gene-0.27, maker-scaffold00133-snap-gene-1.27
